Organism: Spirodela polyrhiza
Source: MapMan bin assignment (PLAZA 5.0)

Genes assigned to this bin (3):
- Spipo24G0008700
- Spipo3G0105900
- Spipo9G0018700

MapMan bin: Protein biosynthesis > translation elongation > eEF5 poly-P/G elongation factor activity > poly-P/G elongation factor (eEF5/eIF5A)
Identifier: 17.5.3.1
Parent bin: Protein biosynthesis > translation elongation > eEF5 poly-P/G elongation factor activity
